# Protein homeostasis > proteolysis > serine peptidase activities > Rhomboid-type protease activities > Rhomboid-type serine peptidase *(UBAC2)

Organism: Solanum tuberosum
Source: MapMan bin assignment (Mercator4 v7, UniTato)

Genes assigned to this bin (1):
- Soltu.DM.10G026600

Identifier: 19.3.2.6.9
Parent bin: Protein homeostasis > proteolysis > serine peptidase activities > Rhomboid-type protease activities
